Organism: Pardalotus punctatus. Proteins placed by automatic annotation (unreviewed entries).

Sub-pathway: (S)-malate from fumarate
Step 1 of 1: fumarate hydratase (EC 4.2.1.2). Genes: Fh (PARPUN_R07287, A0A7L3IFV7)
  (S)-malate = fumarate + H2O [RHEA:12460]

Sub-pathway: isocitrate from oxaloacetate
Step 2 of 2: aconitate hydratase (EC 4.2.1.3). Genes: Aco2 (PARPUN_R06745, A0A7L3ITB2)
  citrate = D-threo-isocitrate [RHEA:10336]

Sub-pathway: succinate from succinyl-CoA (ligase route)
Step 1 of 1: succinate--CoA ligase (ADP-forming) (EC 6.2.1.5). Genes: Sucla2 (PARPUN_R00303, A0A7L3IE74)
  succinate + ATP + CoA = succinyl-CoA + ADP + phosphate [RHEA:17661]
Step 1 of 1: succinate--CoA ligase (GDP-forming) (EC 6.2.1.4). Genes: Suclg2 (PARPUN_R07402, A0A7L3HXZ2)
  GTP + succinate + CoA = succinyl-CoA + GDP + phosphate [RHEA:22120]

Pathway: tricarboxylic acid cycle (carbohydrate metabolism) in Pardalotus punctatus.
